Hydrogen sulfide biosynthesis in Amblyomma triste

Class: Sulfur metabolism. Proteins placed by automatic annotation (unreviewed entries).

Sub-pathway: sulfite from sulfate
Step 2 of 3: adenylyl-sulfate kinase (EC 2.7.1.25). Genes: A0A023GIN6
  adenosine 5'-phosphosulfate + ATP = 3'-phosphoadenylyl sulfate + ADP + H(+) [RHEA:24152]
